A KEGG organism pathway
Organism: Phaeobacter sp. G2 (Prokaryotes > Bacteria > Alphaproteobacteria > Phaeobacter)
Genes are placed on KEGG's reference pathway by orthology. The organism may not use every step.

## Reactions
  Geranoyl-CoA => 3-(4-Methylpent-3-en-1-yl)pent-2-enedioyl-CoA. ATP + Geranoyl-CoA + HCO3- <=> ADP + Orthophosphate + 3-(4-Methylpent-3-en-1-yl)pent-2-enedioyl-CoA (R03494, EC 6.4.1.5). Catalysed by geranyl-CoA carboxylase alpha subunit: N1037_04605; geranyl-CoA carboxylase beta subunit: N1037_04600.
  3-Hydroxy-3-(4-methylpent-3-en-1-yl)glutaryl-CoA => 7-Methyl-3-oxo-6-octenoyl-CoA. 3-Hydroxy-3-(4-methylpent-3-en-1-yl)glutaryl-CoA <=> 7-Methyl-3-oxo-6-octenoyl-CoA + Acetate (R08090, EC 4.1.3.4). Catalysed by hydroxymethylglutaryl-CoA lyase: N1037_09340, N1037_18030, N1037_20245.
  7-Methyl-3-oxo-6-octenoyl-CoA => 5-Methylhex-4-enoyl-CoA. 7-Methyl-3-oxo-6-octenoyl-CoA + CoA <=> 5-Methylhex-4-enoyl-CoA + Acetyl-CoA (R08091, EC 2.3.1.16). Catalysed by acetyl-CoA acyltransferase: N1037_04675.
  (2E)-5-Methylhexa-2,4-dienoyl-CoA => 3-Hydroxy-5-methylhex-4-enoyl-CoA. (2E)-5-Methylhexa-2,4-dienoyl-CoA + H2O <=> 3-Hydroxy-5-methylhex-4-enoyl-CoA (R08093, EC 4.2.1.17). Catalysed by 3-hydroxyacyl-CoA dehydrogenase / enoyl-CoA hydratase / 3-hydroxybutyryl-CoA epimerase: N1037_10125.
  3-Hydroxy-5-methylhex-4-enoyl-CoA => 5-Methyl-3-oxo-4-hexenoyl-CoA. 3-Hydroxy-5-methylhex-4-enoyl-CoA + NAD+ <=> 5-Methyl-3-oxo-4-hexenoyl-CoA + NADH + H+ (R08094, EC 1.1.1.35). Catalysed by 3-hydroxyacyl-CoA dehydrogenase / enoyl-CoA hydratase / 3-hydroxybutyryl-CoA epimerase: N1037_10125.
  5-Methyl-3-oxo-4-hexenoyl-CoA => 3-Methylcrotonyl-CoA. 5-Methyl-3-oxo-4-hexenoyl-CoA + CoA <=> 3-Methylcrotonyl-CoA + Acetyl-CoA (R08095, EC 2.3.1.16). Catalysed by acetyl-CoA acyltransferase: N1037_04675.
  cis-2-Methyl-5-isopropylhexa-2,5-dienoyl-CoA => 3-Hydroxy-2,6-dimethyl-5-methylene-heptanoyl-CoA. cis-2-Methyl-5-isopropylhexa-2,5-dienoyl-CoA + H2O <=> 3-Hydroxy-2,6-dimethyl-5-methylene-heptanoyl-CoA (R06411, EC 4.2.1.17). Catalysed by 3-hydroxyacyl-CoA dehydrogenase / enoyl-CoA hydratase / 3-hydroxybutyryl-CoA epimerase: N1037_10125.
  trans-2-Methyl-5-isopropylhexa-2,5-dienoyl-CoA => 3-Hydroxy-2,6-dimethyl-5-methylene-heptanoyl-CoA. trans-2-Methyl-5-isopropylhexa-2,5-dienoyl-CoA + H2O <=> 3-Hydroxy-2,6-dimethyl-5-methylene-heptanoyl-CoA (R06412, EC 4.2.1.17). Catalysed by 3-hydroxyacyl-CoA dehydrogenase / enoyl-CoA hydratase / 3-hydroxybutyryl-CoA epimerase: N1037_10125.

This pathway is Pinene, camphor and geraniol degradation - Phaeobacter sp. G2.
KEGG pathway phae00907
Class: Metabolism > Metabolism of terpenoids and polyketides
